Organism: Auraticoccus monumenti. Proteins placed by automatic annotation (unreviewed entries).

Sub-pathway: protein N(6)-(lipoyl)lysine from octanoyl-[acyl-carrier-protein]
Step 1 of 2: lipoyl(octanoyl) transferase (EC 2.3.1.181). Genes: lipB (SAMN04489747_3744, A0A1G7DWY8)
  octanoyl-[ACP] + L-lysyl-[protein] = N(6)-octanoyl-L-lysyl-[protein] + holo-[ACP] + H(+) [RHEA:17665]
Step 2 of 2: lipoyl synthase (EC 2.8.1.8). Genes: lipA (SAMN04489747_3745, A0A1G7DWZ7)
  [[Fe-S] cluster scaffold protein carrying a second [4Fe-4S](2+) cluster] + N(6)-octanoyl-L-lysyl-[protein] + 2 oxidized [2Fe-2S]-[ferredoxin] + 2 S-adenosyl-L-methionine + 4 H(+) = [[Fe-S] cluster scaffold protein] + N(6)-[(R)-dihydrolipoyl]-L-lysyl-[protein] + 4 Fe(3+) + 2 hydrogen sulfide + 2 5'-deoxyadenosine + 2 L-methionine + 2 reduced [2Fe-2S]-[ferredoxin] [RHEA:16585]

Pathway: protein lipoylation via endogenous pathway (protein modification) in Auraticoccus monumenti.
